Clusters of the STRING functional association network
Organism: Phoenix dactylifera

Mixed, incl. PLAT/LH2 domain, and This domain family is found in eukaryotes, and is approximately 120 amino acids in length. There are two conserved sequence motifs: YGL and LRDR. This family is related to GATase enzyme domains.: LOC103704688, LOC103711793, LOC103717274, LOC103707945, LOC103709935
Mixed, incl. Glycosyl transferase family 41, and Histone H4-K5 acetylation: LOC103697437, LOC103697708, LOC103702342, LOC103702497, LOC103705868, LOC103707838, LOC103708190, LOC103709412, LOC103711888, LOC103712048, LOC103711856, LOC103712103, LOC103714177, LOC103715451, LOC103716627, LOC103716736, LOC103717257, LOC103718476, LOC103718885, LOC103720747, LOC103721407, LOC103701143, LOC103701960, LOC103709188, LOC103719266, LOC103704801, LOC113462577, LOC103703041, LOC103710643
Mixed, incl. Glycosyl transferase family 41, and Histone H4-K5 acetylation: LOC103697437, LOC103697708, LOC103702342, LOC103707838, LOC103709412, LOC103712048, LOC103714177, LOC103716627, LOC103716736, LOC103717257, LOC103718885, LOC103720747, LOC103719266, LOC103704801, LOC113462577, LOC103703041, LOC103710643
Mixed, incl. Glycosyl transferase family 41, and Histone H4-K5 acetylation: LOC103697708, LOC103707838, LOC103709412, LOC103712048, LOC103714177, LOC103716627, LOC103718885, LOC103720747, LOC103719266, LOC103704801, LOC113462577, LOC103703041
Mixed, incl. Histone H4-K5 acetylation, and Glycosyl transferase family 41: LOC103707838, LOC103712048, LOC103718885, LOC103719266, LOC103704801, LOC103703041
Mixed, incl. Endoplasmic Reticulum-Golgi Intermediate Compartment (ERGIC), and Ferrous iron transport protein B: LOC103696732, LOC103698404, LOC103698820, LOC103701353, LOC103703449, LOC103707893, LOC103710886, LOC103711310, LOC103712661, LOC103715919, LOC103716459, LOC103716518, LOC103716452, LOC103717649, LOC103719028, LOC103720310, LOC103720699, LOC103721066, LOC103721244, LOC103722285, LOC103722447, LOC103723925, LOC103723110, LOC103724064
Endoplasmic Reticulum-Golgi Intermediate Compartment (ERGIC), and Ferrous iron transport protein B: LOC103696732, LOC103698820, LOC103701353, LOC103703449, LOC103707893, LOC103710886, LOC103715919, LOC103716459, LOC103717649, LOC103720310, LOC103721066, LOC103721244, LOC103722285, LOC103723925, LOC103723110, LOC103724064
Mostly uncharacterized, incl. Transmembrane Fragile-X-F protein , and Regulation of phragmoplast microtubule organization: LOC103702497, LOC103705868, LOC103708190, LOC103711888, LOC103711856, LOC103712103, LOC103715451, LOC103721407, LOC103701143, LOC103701960, LOC103709188
Mixed, incl. Regulation of phragmoplast microtubule organization, and GTP phosphohydrolase activity: LOC103702497, LOC103705868, LOC103711888, LOC103701143, LOC103701960, LOC103709188
Mixed, incl. Transmembrane Fragile-X-F protein , and Formation of the cornified envelope: LOC103708190, LOC103711856, LOC103712103, LOC103715451, LOC103721407
Mixed, incl. Galactosyltransferase, and Core-2/I-Branching enzyme: LOC103696141, LOC103696527, LOC103696825, LOC103697111, LOC103697746, LOC103697906, LOC103698199, LOC103700249, LOC103701096, LOC103701830, LOC103702036, LOC103702529, LOC103703451, LOC103703672, LOC103704500, LOC103705560, LOC103706040, LOC103707268, LOC103707505, LOC103708359, LOC103709503, LOC103711078, LOC103712290, LOC103714729, LOC103714761, LOC103714982, LOC103715518, LOC103715892, LOC103716026, LOC103716644, LOC103716498, LOC103717619, LOC103718829, LOC103719866, LOC103720491, LOC103720674, LOC103723082, LOC103723284, LOC103723721, LOC103697780, LOC108510915, LOC103711969, LOC103717096, LOC103723571, LOC103696294, LOC113461444, LOC103702571, LOC113462384, LOC103705511, LOC103713193, LOC103714067, LOC103716382, LOC103717987, LOC103718973
Galactosyltransferase, and Core-2/I-Branching enzyme: LOC103696141, LOC103697111, LOC103698199, LOC103702036, LOC103702529, LOC103704500, LOC103705560, LOC103707268, LOC103707505, LOC103708359, LOC103709503, LOC103711078, LOC103712290, LOC103714761, LOC103715518, LOC103716026, LOC103717619, LOC103718829, LOC103719866, LOC103720491, LOC103723082, LOC103723284, LOC103711969, LOC103717096, LOC103723571, LOC103702571, LOC113462384, LOC103713193, LOC103714067, LOC103716382
Galactosyltransferase, and Core-2/I-Branching enzyme: LOC103697111, LOC103702036, LOC103702529, LOC103704500, LOC103707505, LOC103708359, LOC103709503, LOC103711078, LOC103712290, LOC103714761, LOC103716026, LOC103717619, LOC103718829, LOC103719866, LOC103720491, LOC103723082, LOC103723284, LOC103711969, LOC103717096, LOC113462384, LOC103716382
Domain of unknown function (DUF4094), and Core-2/I-Branching enzyme: LOC103697111, LOC103702529, LOC103707505, LOC103708359, LOC103709503, LOC103711078, LOC103712290, LOC103714761, LOC103716026, LOC103717619, LOC103718829, LOC103719866, LOC103720491, LOC103723082, LOC103723284, LOC103716382
Mixed, incl. Regulation of cell wall macromolecule metabolic process, and Domain of unknown function (DUF4094): LOC103702529, LOC103707505, LOC103709503, LOC103711078, LOC103712290, LOC103714761, LOC103716026, LOC103720491, LOC103723082, LOC103716382
Mixed, incl. beta-1,3-galactosyltransferase activity, and Regulation of cell wall macromolecule metabolic process: LOC103702529, LOC103707505, LOC103711078, LOC103716026, LOC103716382
Ferrous iron transport protein B, and Endoplasmic Reticulum-Golgi Intermediate Compartment (ERGIC): LOC103698820, LOC103701353, LOC103710886, LOC103715919, LOC103716459, LOC103721066, LOC103721244, LOC103723925, LOC103723110, LOC103724064
Ferrous iron transport protein B, and tRNA methyl transferase HUP domain: LOC103698820, LOC103701353, LOC103715919, LOC103721066, LOC103723110
Mixed, incl. PAP_fibrillin, and Core-2/I-Branching enzyme: LOC103707268, LOC103715518, LOC103702571, LOC103713193, LOC103714067
Mixed, incl. Sialylation, and Galactosyltransferase: LOC103696527, LOC103696825, LOC103697746, LOC103697906, LOC103700249, LOC103701096, LOC103701830, LOC103703451, LOC103703672, LOC103706040, LOC103714729, LOC103714982, LOC103715892, LOC103716644, LOC103716498, LOC103720674, LOC103723721, LOC103697780, LOC108510915, LOC103696294, LOC113461444, LOC103705511, LOC103717987, LOC103718973
Mixed, incl. Galactosyltransferase, and External side of plasma membrane: LOC103696527, LOC103696825, LOC103697746, LOC103697906, LOC103700249, LOC103701830, LOC103703451, LOC103703672, LOC103715892, LOC103716644, LOC103716498, LOC103720674, LOC103723721, LOC103697780, LOC108510915, LOC103696294, LOC113461444, LOC103717987, LOC103718973
Mixed, incl. Proteoglycan metabolic process, and Sialylation: LOC103697746, LOC103700249, LOC103701830, LOC103703451, LOC103703672, LOC103715892, LOC103720674, LOC103723721, LOC103697780, LOC103696294, LOC103717987
Mixed, incl. Sialylation, and Galactoside-binding lectin: LOC103703451, LOC103723721, LOC103697780, LOC103696294, LOC103717987
Sialylation, and Saposin (B) Domains: LOC103701096, LOC103706040, LOC103714729, LOC103714982, LOC103705511
Mixed, incl. Zinc-binding domain present in Lin-11, Isl-1, Mec-3., and Sin3 binding region of histone deacetylase complex subunit SAP30: LOC103695448, LOC103697244, LOC103697750, LOC103698961, LOC103704075, LOC103710500, LOC103710962, LOC103712289, LOC103712950, LOC103713530, LOC103713717, LOC103713677, LOC103713676, LOC103715257, LOC103717834, LOC103718425, LOC103718954, LOC103721908, LOC103722767, LOC103722768, LOC103702828, LOC103711348, LOC103697184, LOC113462371, LOC103704278, LOC103708216, LOC103711347, LOC103712139
Mixed, incl. Zinc-binding domain present in Lin-11, Isl-1, Mec-3., and Peptidase C13 family: LOC103695448, LOC103697244, LOC103697750, LOC103704075, LOC103710500, LOC103710962, LOC103712950, LOC103713530, LOC103713717, LOC103715257, LOC103717834, LOC103718425, LOC103722768, LOC103697184, LOC103708216, LOC103711347, LOC103712139
Mixed, incl. Zinc-binding domain present in Lin-11, Isl-1, Mec-3., and HEAT repeat: LOC103695448, LOC103697244, LOC103710962, LOC103713717, LOC103715257, LOC103718425, LOC103722768, LOC103697184, LOC103708216, LOC103711347, LOC103712139
Mixed, incl. Zinc finger, and Rare lipoprotein A (RlpA)-like double-psi beta-barrel: LOC103695448, LOC103697244, LOC103710962, LOC103718425, LOC103697184, LOC103712139
Mixed, incl. Peptidase C13 family, and Zinc-binding domain present in Lin-11, Isl-1, Mec-3.: LOC103697750, LOC103704075, LOC103710500, LOC103712950, LOC103713530, LOC103717834
Mixed, incl. Sin3 binding region of histone deacetylase complex subunit SAP30, and Calcium-dependent phospholipid binding: LOC103698961, LOC103712289, LOC103713677, LOC103713676, LOC103718954, LOC103721908, LOC103722767, LOC103702828, LOC103711348, LOC113462371, LOC103704278
Sin3 binding region of histone deacetylase complex subunit SAP30, and Calcium-dependent phospholipid binding: LOC103698961, LOC103712289, LOC103718954, LOC103721908, LOC103702828, LOC113462371
Response to blue light: LOC103713677, LOC103713676, LOC103722767, LOC103711348, LOC103704278
Mixed, incl. Cytochrome b6f complex assembly, and CAAD domains of cyanobacterial aminoacyl-tRNA synthetase: LOC103696196, LOC103697299, LOC103697387, LOC103697684, LOC103698557, LOC103698959, LOC103699570, LOC103699975, LOC103700971, LOC103701675, LOC103702152, LOC103703491, LOC103703694, LOC103703819, LOC103704594, LOC103705004, LOC103706782, LOC103708360, LOC103708492, LOC103708610, LOC103708721, LOC103710996, LOC103712392, LOC103712399, LOC103712945, LOC103713490, LOC103714869, LOC103714981, LOC103715037, LOC103715249, LOC103715336, LOC103716175, LOC103716288, LOC103716320, LOC103717073, LOC103717053, LOC103717419, LOC103718492, LOC103719821, LOC103720352, LOC103721299, LOC103721936, LOC103722301, LOC103722832, LOC103723122, LOC103723504, LOC103724067, LOC103708371, LOC103709114, LOC103713192, LOC103715882, LOC103718781, LOC103697271, LOC103706606, LOC103711138, LOC103714754, LOC103719334, LOC103718539
Mixed, incl. CAAD domains of cyanobacterial aminoacyl-tRNA synthetase, and Protein CHAPERONE-LIKE PROTEIN OF POR1-like: LOC103696196, LOC103697684, LOC103698557, LOC103698959, LOC103699570, LOC103699975, LOC103700971, LOC103701675, LOC103702152, LOC103703491, LOC103703694, LOC103703819, LOC103706782, LOC103708360, LOC103708492, LOC103708610, LOC103708721, LOC103710996, LOC103712392, LOC103712945, LOC103713490, LOC103714869, LOC103715037, LOC103715249, LOC103715336, LOC103716175, LOC103716320, LOC103717053, LOC103717419, LOC103718492, LOC103722301, LOC103723504, LOC103724067, LOC103697271, LOC103706606, LOC103714754, LOC103719334, LOC103718539
Mixed, incl. CAAD domains of cyanobacterial aminoacyl-tRNA synthetase, and Protein CHAPERONE-LIKE PROTEIN OF POR1-like: LOC103696196, LOC103698959, LOC103699975, LOC103700971, LOC103702152, LOC103703491, LOC103703819, LOC103708492, LOC103708721, LOC103710996, LOC103712392, LOC103712945, LOC103714869, LOC103715037, LOC103715249, LOC103715336, LOC103716175, LOC103716320, LOC103717053, LOC103718492, LOC103722301, LOC103723504, LOC103724067, LOC103697271, LOC103706606, LOC103714754
Mixed, incl. CAAD domains of cyanobacterial aminoacyl-tRNA synthetase, and Thylakoid formation protein: LOC103698959, LOC103699975, LOC103700971, LOC103703491, LOC103703819, LOC103708721, LOC103710996, LOC103712945, LOC103715037, LOC103715336, LOC103716175, LOC103717053, LOC103722301, LOC103723504, LOC103724067, LOC103697271, LOC103714754
Mixed, incl. CAAD domains of cyanobacterial aminoacyl-tRNA synthetase, and Thylakoid formation protein: LOC103698959, LOC103699975, LOC103700971, LOC103703491, LOC103703819, LOC103708721, LOC103710996, LOC103712945, LOC103715037, LOC103715336, LOC103723504, LOC103714754
Mixed, incl. Membrane bending, and Protein CHAPERONE-LIKE PROTEIN OF POR1-like: LOC103703491, LOC103703819, LOC103708721, LOC103712945, LOC103715037, LOC103715336, LOC103714754
Mixed, incl. Photosynthesis affected mutant 68, and Protein CHAPERONE-LIKE PROTEIN OF POR1-like: LOC103696196, LOC103702152, LOC103708492, LOC103714869, LOC103716320
Mixed, incl. Protein of unknown function (DUF3143), and Regulation of protein targeting: LOC103697684, LOC103698557, LOC103701675, LOC103703694, LOC103706782, LOC103708360, LOC103708610, LOC103713490, LOC103717419, LOC103719334
